1577792.3 (emmamglass/ProbioticsAndWomensHealth): phytyl diphosphate biosynthesis
Organism: Terrisporobacter othiniensis
3 reactions and 1 gene.
The model file names no subsystems; reactions are grouped by the subsystem or pathway that their identifiers have in BiGG, VMH, KEGG or MetaCyc, so a group may be only a fragment of its pathway.
The model names genes by KEGG entries, such as cts:Ctha_1271. These are probably homologs, not this organism's own genes.

reaction | equation | compartment | EC | gene rule | PMID
RXN-7658 | NADPH + H+ + Geranylgeranyl diphosphate <-> Dihydrogeranylgeranyl diphosphate + NADP | cytosol | 1.3.1.- | cts:Ctha_1271 | -
RXN-7659 | NADPH + H+ + Dihydrogeranylgeranyl diphosphate <-> NADP + Tetrahydrogeranylgeranyl diphosphate | cytosol | 1.3.1.- | cts:Ctha_1271 | -
RXN-7660 | NADPH + Tetrahydrogeranylgeranyl diphosphate + H+ <-> NADP + Phytyl diphosphate | cytosol | 1.3.1.- | cts:Ctha_1271 | -